Cysteine and methionine metabolism - Bacillus velezensis YAU B9601-Y2
KEGG pathway bqy00270
Organism: Bacillus velezensis YAU B9601-Y2 (Prokaryotes > Bacteria > Bacilli > Bacillus)
The steps and any description are KEGG's general ones. This genome's genes are matched to them by orthology.
Class: Metabolism > Amino acid metabolism

Cysteine and methionine are sulfur-containing amino acids. Cysteine is synthesized from serine through different pathways in different organism groups. In bacteria and plants, cysteine is converted from serine (via acetylserine) by transfer of hydrogen sulfide. In animals, methionine-derived homocysteine is used as sulfur source and its condensation product with serine (cystathionine) is converted to cysteine. Cysteine is metabolized to pyruvate in multiple routes. Methionine is an essential amino acid, which animals cannot synthesize. In bacteria and plants, methionine is synthesized from aspartate. S-Adenosylmethionine (SAM), synthesized from methionine and ATP, is a methyl group donor in many important transfer reactions including DNA methylation for regulation of gene expression. SAM may also be used to regenerate methionine in the methionine salvage pathway.

Methionine salvage pathway (module M00034, complete in this genome)
(1) L-Methionine => S-Adenosyl-L-methionine. Orthophosphate + Diphosphate + S-Adenosyl-L-methionine <=> ATP + L-Methionine + H2O (R00177, EC 2.5.1.6). Catalysed by S-adenosylmethionine synthetase: metK (MUS_3341).
(2) S-Adenosyl-L-methionine => S-Adenosylmethioninamine. S-Adenosyl-L-methionine + H+ <=> S-Adenosylmethioninamine + CO2 (R00178, EC 4.1.1.50). Catalysed by S-adenosylmethionine decarboxylase: speD (MUS_3176).
(3) S-Adenosylmethioninamine => 5'-Methylthioadenosine. S-Adenosylmethioninamine + Putrescine <=> 5'-Methylthioadenosine + Spermidine (R01920, EC 2.5.1.16). Catalysed by spermidine synthase: speE (MUS_4120).
(4) 5'-Methylthioadenosine => 5-Methylthio-D-ribose. 5'-Methylthioadenosine + H2O <=> Adenine + 5-Methylthio-D-ribose (R01401, EC 3.2.2.9). Catalysed by adenosylhomocysteine nucleosidase: mtn (MUS_2913).
(5) 5-Methylthio-D-ribose => S-Methyl-5-thio-D-ribose 1-phosphate. ATP + 5-Methylthio-D-ribose <=> ADP + S-Methyl-5-thio-D-ribose 1-phosphate (R04143, EC 2.7.1.100). Catalysed by 5-methylthioribose kinase: mtnK (MUS_1437).
- Alternative to steps 4-5: 5'-Methylthioadenosine => S-Methyl-5-thio-D-ribose 1-phosphate. 5'-Methylthioadenosine + Orthophosphate <=> Adenine + S-Methyl-5-thio-D-ribose 1-phosphate (R01402, EC 2.4.2.28). Catalysed by purine-nucleoside/S-methyl-5'-thioadenosine phosphorylase / adenosine deaminase: MUS_1684.
(6) S-Methyl-5-thio-D-ribose 1-phosphate <=> S-Methyl-5-thio-D-ribulose 1-phosphate (R04420, EC 5.3.1.23). Catalysed by methylthioribose-1-phosphate isomerase: mtnA (MUS_1436).
(7) S-Methyl-5-thio-D-ribulose 1-phosphate => 2,3-Diketo-5-methylthiopentyl-1-phosphate. S-Methyl-5-thio-D-ribulose 1-phosphate <=> 2,3-Diketo-5-methylthiopentyl-1-phosphate + H2O (R07392, EC 4.2.1.109). Catalysed by methylthioribulose-1-phosphate dehydratase: mtnB (MUS_1442).
(8) 2,3-Diketo-5-methylthiopentyl-1-phosphate <=> 2-Hydroxy-3-keto-5-methylthiopentenyl-1-phosphate (R07393, EC 5.3.2.5). Catalysed by 2,3-diketo-5-methylthiopentyl-1-phosphate enolase: mtnW (MUS_1440).
(9) 2-Hydroxy-3-keto-5-methylthiopentenyl-1-phosphate => 1,2-Dihydroxy-5-(methylthio)pent-1-en-3-one. 2-Hydroxy-3-keto-5-methylthiopentenyl-1-phosphate + H2O <=> 1,2-Dihydroxy-5-(methylthio)pent-1-en-3-one + Orthophosphate (R07394, EC 3.1.3.87). Catalysed by 2-hydroxy-3-keto-5-methylthiopentenyl-1-phosphate phosphatase: mtnX (MUS_1441).
(10) 1,2-Dihydroxy-5-(methylthio)pent-1-en-3-one => 4-Methylthio-2-oxobutanoic acid. 1,2-Dihydroxy-5-(methylthio)pent-1-en-3-one + Oxygen <=> 4-Methylthio-2-oxobutanoic acid + Formate (R07364, EC 1.13.11.54). Catalysed by 1,2-dihydroxy-3-keto-5-methylthiopentene dioxygenase: mtnD (MUS_1443).
(11) 4-Methylthio-2-oxobutanoic acid <=> L-Methionine. L-Glutamine + 4-Methylthio-2-oxobutanoic acid <=> 2-Oxoglutaramate + L-Methionine (R12507, EC 2.6.1.117). Catalysed by L-glutamine---4-(methylsulfanyl)-2-oxobutanoate aminotransferase: mtnE (MUS_1439).

Methionine biosynthesis, aspartate => homoserine => methionine (module M00017, complete in this genome)
(1) L-Aspartate => 4-Phospho-L-aspartate. ATP + L-Aspartate <=> ADP + 4-Phospho-L-aspartate (R00480, EC 2.7.2.4). Catalysed by aspartate kinase: yclM (MUS_0366), dapG (MUS_1830), lysC (MUS_3120).
(2) 4-Phospho-L-aspartate => L-Aspartate 4-semialdehyde. L-Aspartate 4-semialdehyde + Orthophosphate + NADP+ <=> 4-Phospho-L-aspartate + NADPH + H+ (R02291, EC 1.2.1.11). Catalysed by aspartate-semialdehyde dehydrogenase: asd (MUS_1829).
(3) L-Aspartate 4-semialdehyde <=> L-Homoserine. L-Homoserine + NAD+ <=> L-Aspartate 4-semialdehyde + NADH + H+ (R01773, EC 1.1.1.3). Catalysed by homoserine dehydrogenase: hom (MUS_3526). Alternatively: L-Homoserine + NADP+ <=> L-Aspartate 4-semialdehyde + NADPH + H+ (R01775, EC 1.1.1.3). Catalysed by homoserine dehydrogenase: hom.
(4) L-Homoserine <=> O-Succinyl-L-homoserine. Succinyl-CoA + L-Homoserine <=> CoA + O-Succinyl-L-homoserine (R01777, EC 2.3.1.46). Catalysed by homoserine O-succinyltransferase/O-acetyltransferase: metA (MUS_2367).
(5) O-Succinyl-L-homoserine => L-Cystathionine. O-Succinyl-L-homoserine + L-Cysteine <=> L-Cystathionine + Succinate (R03260, EC 2.5.1.48). Catalysed by cystathionine gamma-synthase: yjcI (MUS_1237).
(6) From the product of step 3: L-Homoserine => O-Phospho-L-homoserine. ATP + L-Homoserine <=> ADP + O-Phospho-L-homoserine (R01771, EC 2.7.1.39). Catalysed by homoserine kinase: thrB (MUS_3524).
(7) O-Phospho-L-homoserine => L-Cystathionine. Reaction R13363. No gene is listed for this step.
(8) L-Cystathionine => L-Homocysteine. L-Cystathionine + H2O <=> L-Homocysteine + Ammonia + Pyruvate (R01286, EC 4.4.1.13). Catalysed by cysteine-S-conjugate beta-lyase: yjcJ (MUS_1238); cysteine-S-conjugate beta-lyase: patB (MUS_3434).
(9) L-Homocysteine => L-Methionine. 5-Methyltetrahydrofolate + L-Homocysteine <=> Tetrahydrofolate + L-Methionine (R00946, EC 2.1.1.13). Catalysed by methionine synthase / methylenetetrahydrofolate reductase (NADH): yitJ (MUS_1139). Alternatively: 5-Methyltetrahydropteroyltri-L-glutamate + L-Homocysteine <=> Tetrahydropteroyltri-L-glutamate + L-Methionine (R04405, EC 2.1.1.14). Catalysed by 5-methyltetrahydropteroyltriglutamate--homocysteine methyltransferase: metE (MUS_1400).

Cysteine biosynthesis, serine => cysteine (module M00021, complete in this genome)
(1) L-Serine <=> O-Acetyl-L-serine. L-Serine + Acetyl-CoA <=> O-Acetyl-L-serine + CoA (R00586, EC 2.3.1.30). Catalysed by serine O-acetyltransferase: cysE (MUS_0104).
(2) O-Acetyl-L-serine + Hydrogen sulfide => L-Cysteine. O-Acetyl-L-serine + Hydrogen sulfide <=> L-Cysteine + Acetate (R00897, EC 2.5.1.47). Catalysed by cysteine synthase: cysK (MUS_0081), ytkP (MUS_3289).

Cysteine biosynthesis, methionine => cysteine (module M00609, partly present)
(1) L-Methionine => S-Adenosyl-L-methionine. Reaction R00177 (metK), as in step 1 of module M00034.
(2) S-Adenosyl-L-methionine <=> S-Adenosyl-L-homocysteine (R10404, EC 2.1.1.-). Catalysed by putative AdoMet-dependent methyltransferase: MUS_2914.
(3) S-Adenosyl-L-homocysteine => S-Ribosyl-L-homocysteine. S-Adenosyl-L-homocysteine + H2O <=> S-Ribosyl-L-homocysteine + Adenine (R00194, EC 3.2.2.9). Catalysed by adenosylhomocysteine nucleosidase: mtn.
(4) S-Ribosyl-L-homocysteine => L-Homocysteine. S-Ribosyl-L-homocysteine <=> (S)-4,5-Dihydroxypentane-2,3-dione + L-Homocysteine (R01291, EC 4.4.1.21). Catalysed by S-ribosylhomocysteine lyase: luxS (MUS_3353).
(5) L-Homocysteine => L-Cystathionine. O-Acetyl-L-serine + L-Homocysteine <=> L-Cystathionine + Acetate (R10305, EC 2.5.1.134). Catalysed by cystathionine beta-synthase (O-acetyl-L-serine): yrhA (MUS_2912).
(6) L-Cystathionine <=> L-Cysteine. Reaction R01001. No gene is listed for this step.

Further reactions
- 1,2-Dihydroxy-5-(methylthio)pent-1-en-3-one => 3-(Methylthio)propanoate. 1,2-Dihydroxy-5-(methylthio)pent-1-en-3-one + Oxygen <=> 3-(Methylthio)propanoate + Formate + CO (R07363, EC 1.13.11.53). Catalysed by 1,2-dihydroxy-3-keto-5-methylthiopentene dioxygenase: mtnD.
- L-Homocysteine => L-Methionine. S-Methyl-L-methionine + L-Homocysteine <=> 2 L-Methionine (R11063, EC 2.1.1.10). Catalysed by homocysteine S-methyltransferase: ybgG (MUS_0237).
- L-Homoserine => O-Acetyl-L-homoserine. Acetyl-CoA + L-Homoserine <=> CoA + O-Acetyl-L-homoserine (R01776, EC 2.3.1.31). Catalysed by homoserine O-succinyltransferase/O-acetyltransferase: metA.
- O-Acetyl-L-homoserine => L-Homocysteine. O-Acetyl-L-homoserine + Thiosulfate + Thioredoxin + H+ <=> L-Homocysteine + Sulfite + Thioredoxin disulfide + Acetate (R02026). Catalysed by cystathionine gamma-synthase: yjcI.
- O-Acetyl-L-homoserine => L-Cystathionine. O-Acetyl-L-homoserine + L-Cysteine <=> L-Cystathionine + Acetate (R03217, EC 2.5.1.48). Catalysed by cystathionine gamma-synthase: yjcI.
- O-Succinyl-L-homoserine => 2-Oxobutanoate. O-Succinyl-L-homoserine + H2O <=> 2-Oxobutanoate + Succinate + Ammonia (R00999, EC 2.5.1.48). Catalysed by cystathionine gamma-synthase: yjcI.
- 2-Oxobutanoate <=> (S)-2-Aminobutanoate. (S)-2-Aminobutanoate + 2-Oxoglutarate <=> 2-Oxobutanoate + L-Glutamate (R10991, EC 2.6.1.42). Catalysed by branched-chain amino acid aminotransferase: ybgE (MUS_0235), ywaA (MUS_4248).
- O-Succinyl-L-homoserine => L-Homocysteine. O-Succinyl-L-homoserine + Hydrogen sulfide <=> L-Homocysteine + Succinate (R01288, EC 2.5.1.48). Catalysed by cystathionine gamma-synthase: yjcI.
- L-Cysteine <=> Pyruvate. L-Cysteine + H2O <=> Hydrogen sulfide + Pyruvate + Ammonia (R00782, EC 4.4.1.13). Catalysed by cysteine-S-conjugate beta-lyase: yjcJ; cysteine-S-conjugate beta-lyase: patB.
- 3-Sulfino-L-alanine => 3-Sulfinylpyruvate. 3-Sulfino-L-alanine + 2-Oxoglutarate <=> 3-Sulfinylpyruvate + L-Glutamate (R02619, EC 2.6.1.1). Catalysed by aspartate aminotransferase: aspB (MUS_0648), aspB1 (MUS_2481); aspartate aminotransferase: yhdR (MUS_0994).
- Mercaptopyruvate => 3-Mercaptolactate. 3-Mercaptolactate + NAD+ <=> Mercaptopyruvate + NADH + H+ (R03104, EC 1.1.1.27). Catalysed by L-lactate dehydrogenase: ldh (MUS_0287).
- L-Cysteine <=> Mercaptopyruvate. L-Cysteine + 2-Oxoglutarate <=> Mercaptopyruvate + Glutamate (R00896, EC 2.6.1.1). Catalysed by aspartate aminotransferase: aspB, aspB1; aspartate aminotransferase: yhdR.
- L-Cysteate <=> 3-Sulfopyruvate. L-Cysteate + 2-Oxoglutarate <=> 3-Sulfopyruvate + L-Glutamate (R02433, EC 2.6.1.1). Catalysed by aspartate aminotransferase: aspB, aspB1; aspartate aminotransferase: yhdR.
- L-Cysteine <=> D-Cysteine (R00903, EC 5.1.1.10). Catalysed by amino-acid racemase: racX (MUS_0503).
- L-Cystine => Thiocysteine. L-Cystine + H2O <=> Pyruvate + Ammonia + Thiocysteine (R02408, EC 4.4.1.13). Catalysed by cysteine-S-conjugate beta-lyase: yjcJ; cysteine-S-conjugate beta-lyase: patB.
- L-Serine => Dehydroalanine. L-Serine <=> Dehydroalanine + H2O (R00590, EC 4.3.1.17). Catalysed by L-serine dehydratase: sdaAB (MUS_1736), sdaAA (MUS_1737).
- O-Phospho-L-serine <=> 3-Phosphonooxypyruvate. O-Phospho-L-serine + 2-Oxoglutarate <=> 3-Phosphonooxypyruvate + L-Glutamate (R04173, EC 2.6.1.52). Catalysed by phosphoserine aminotransferase: serC (MUS_1051).
- 3-Phosphonooxypyruvate <=> 3-Phospho-D-glycerate. 3-Phospho-D-glycerate + NAD+ <=> 3-Phosphonooxypyruvate + NADH + H+ (R01513, EC 1.1.1.95). Catalysed by D-3-phosphoglycerate dehydrogenase / 2-oxoglutarate reductase: yoaD (MUS_2236), serA (MUS_2558).
- O-Phospho-L-serine => L-Cysteine. O-Phospho-L-serine + Hydrogen sulfide <=> L-Cysteine + Orthophosphate (R07274, EC 2.5.1.47). Catalysed by cysteine synthase: cysK, ytkP.
- L-Methionine S-oxide => L-Methionine. L-Methionine + Thioredoxin disulfide + H2O <=> L-Methionine S-oxide + Thioredoxin (R02025, EC 1.8.4.14). Catalysed by L-methionine (R)-S-oxide reductase: ytsP (MUS_3235).
- (2R)-3-Sulfolactate <=> 3-Sulfopyruvate. (2R)-3-Sulfolactate + NAD+ <=> 3-Sulfopyruvate + NADH + H+ (R07136, EC 1.1.1.37). Catalysed by malate dehydrogenase: mdh (MUS_3188).

Compounds on the reference map, across all species
S-Adenosyl-L-methionine; S-Adenosyl-L-homocysteine; Pyruvate; L-Alanine; L-Aspartate; Glutathione; Sulfate; L-Serine; L-Methionine; Sulfite; L-Cysteine; 2-Oxobutanoate; L-Homocysteine; 5'-Methylthioadenosine; 3-Phospho-D-glycerate; L-Homoserine; Hydrogen sulfide; Methanethiol; L-Aspartate 4-semialdehyde; L-Cystine; L-Cysteate; 3-Sulfino-L-alanine; D-Cysteine; Mercaptopyruvate; O-Acetyl-L-serine; O-Phospho-L-serine; O-Acetyl-L-homoserine; O-Succinyl-L-homoserine; S-Adenosylmethioninamine; 4-Methylthio-2-oxobutanoic acid; 1-Aminocyclopropane-1-carboxylate; L-Homocystine; Thiocysteine; Dehydroalanine; L-Cystathionine; (S)-2-Aminobutanoate; L-Methionine S-oxide; 4-Phospho-L-aspartate; 5-Methylthio-D-ribose; N-Formylmethionine; 3-Phosphonooxypyruvate; S-Inosyl-L-homocysteine; S-Ribosyl-L-homocysteine; S-Methyl-5-thio-D-ribose 1-phosphate; S-Methyl-5-thio-D-ribulose 1-phosphate; Nicotianamine; Aminoacyl-L-methionine; S-Glutathionyl-L-cysteine; 3-Sulfinylpyruvate; 3-Sulfopyruvate; 3-Mercaptolactate; S-Sulfo-L-cysteine; Ethylene; 3-(Methylthio)propanoate; Sulfur dioxide; 1-Deoxy-D-xylulose 5-phosphate; HSO3-; (S)-3-Sulfolactate; (2R)-3-Sulfolactate; 1,2-Dihydroxy-5-(methylthio)pent-1-en-3-one; 2,3-Diketo-5-methylthiopentyl-1-phosphate; 2-Hydroxy-3-keto-5-methylthiopentenyl-1-phosphate; N-Acyl-L-homoserine lactone; 5'-S-Methyl-5'-thioinosine; gamma-L-Glutamyl-L-2-aminobutyrate; Ophthalmate; S-Methyl-1-thio-D-xylulose 5-phosphate

Modules complete in this genome
- Cysteine biosynthesis, serine => cysteine (M00021)
- Methionine salvage pathway (M00034)
- Methionine biosynthesis, aspartate => homoserine => methionine (M00017)

Related pathways
- Glycolysis / Gluconeogenesis; Alanine, aspartate and glutamate metabolism; Glycine, serine and threonine metabolism; Valine, leucine and isoleucine biosynthesis; Taurine and hypotaurine metabolism; Glutathione metabolism; Pyruvate metabolism; Propanoate metabolism; Pantothenate and CoA biosynthesis; Terpenoid backbone biosynthesis; Sulfur metabolism
